Pathway: Oxidative phosphorylation - Candidatus Moranella endobia PCIT
KEGG pathway men00190
Organism: Candidatus Moranella endobia PCIT (Prokaryotes > Bacteria > Enterobacteria > Moranella)
Derived from the reference map by orthology, which does not show that the pathway is active here.
Only part of this genome's gene assignments is listed here.
Class: Metabolism > Energy metabolism

Reactions
- Ubiquinone + NADH + H+ => Ubiquinol + NAD+. Ubiquinone + NADH + H+ + 4 H+ <=> Ubiquinol + NAD+ + 4 H+ (R11945, EC 7.1.1.2). Catalysed by NADH-quinone oxidoreductase subunit A: nuoA (MEPCIT_074); NADH-quinone oxidoreductase subunit B: nuoB (MEPCIT_073); NADH-quinone oxidoreductase subunit E: nuoE (MEPCIT_071); NADH-quinone oxidoreductase subunit F: nuoF (MEPCIT_070); NADH-quinone oxidoreductase subunit G: nuoG (MEPCIT_069); NADH-quinone oxidoreductase subunit H: nuoH (MEPCIT_068); NADH-quinone oxidoreductase subunit I: nuoI (MEPCIT_067); NADH-quinone oxidoreductase subunit J: nuoJ (MEPCIT_066); NADH-quinone oxidoreductase subunit K: nuoK (MEPCIT_065); NADH-quinone oxidoreductase subunit L: nuoL (MEPCIT_064); NADH-quinone oxidoreductase subunit M: nuoM (MEPCIT_063); NADH-quinone oxidoreductase subunit N: nuoN (MEPCIT_062); NADH-quinone oxidoreductase subunit C/D: nuoD (MEPCIT_072).

Other genes on the map
- ybgT (MEPCIT_209): cyd operon protein YbgT [K00424; EC 7.1.1.7]
- cydA (MEPCIT_211): putative cytochrome d ubiquinol oxidase subunit I [K00425; EC 7.1.1.7]
- cydB (MEPCIT_210): cytochrome d ubiquinol oxidase subunit II [K00426; EC 7.1.1.7]
- MEPCIT_038: putative inorganic pyrophosphatase [K01507; EC 3.6.1.1]

Modules complete in this genome
- Cytochrome bd ubiquinol oxidase (M00153)
- NADH:quinone oxidoreductase, prokaryotes (M00144)
